Taurine biosynthesis in Toxocara canis

Class: Organosulfur biosynthesis. Proteins placed by automatic annotation (unreviewed entries).

Sub-pathway: hypotaurine from L-cysteine
Step 1 of 2: cysteine dioxygenase (EC 1.13.11.20). Genes: cdo-1 (Tcan_13717, A0A0B2UZS8), A0A183TY35
  L-cysteine + O2 = 3-sulfino-L-alanine + H(+) [RHEA:20441]
